Transport, Outer Membrane Porin in Geobacter bemidjiensis Bem
Subsystem of EMBL GEMs Geobacter bemidjiensis Bem, a genome-scale metabolic model of Geobacter bemidjiensis Bem. It holds 62 reactions and 5 genes.
The model file names no subsystems; reactions are grouped by the subsystem or pathway that their identifiers have in BiGG, VMH, KEGG or MetaCyc, so a group may be only a fragment of its pathway.

- 4-Hydroxy-benzyl alcohol [extracellular space] ⇌ 4-Hydroxy-benzyl alcohol [periplasm]. 4-hydroxy-benzyl alcohol transport via diffusion (extracellular to periplasm), encoded by WP_012528743.1 or WP_012531148.1.
- Acetate [extracellular space] ⇌ Acetate [periplasm]. Acetate transport via diffusion (extracellular to periplasm), encoded by WP_012528743.1 or WP_012531148.1.
- N-Acetyl-D-glucosamine(anhydrous)N-Acetylmuramic acid [extracellular space] ⇌ N-Acetyl-D-glucosamine(anhydrous)N-Acetylmuramic acid [periplasm]. GlcNAc-anhMurNAc transport via diffusion (extracellular to periplasm), no gene assigned.
- Arsenite [extracellular space] ⇌ Arsenite [periplasm]. Arsenite transport via diffusion (extracellular to periplasm), no gene assigned.
- L-Aspartate [extracellular space] ⇌ L-Aspartate [periplasm]. L-aspartate transport via diffusion (extracellular to periplasm), no gene assigned.
- Butanesulfonate [extracellular space] ⇌ Butanesulfonate [periplasm]. Butanesulfonate transport via diffusion (extracellular to periplasm), encoded by WP_012528743.1 or WP_012531148.1.
- Butyrate (n-C4:0) [extracellular space] ⇌ Butyrate (n-C4:0) [periplasm]. Butyrate transport via diffusion (extracellular to periplasm), encoded by WP_012528743.1 or WP_012531148.1.
- Calcium [extracellular space] ⇌ Calcium [periplasm]. Calcium (Ca+2) transport via diffusion (extracellular to periplasm) (EC 3.6.3.8), encoded by WP_012528743.1 or WP_012531148.1.
- Cadmium [extracellular space] ⇌ Cadmium [periplasm]. Cadmium (Cd+2) transport via diffusion (extracellular to periplasm), encoded by WP_012528743.1 or WP_012531148.1.
- Cys-Gly [extracellular space] ⇌ Cys-Gly [periplasm]. L-Cysteinylglycine transport via diffusion (extracellular to periplasm), no gene assigned.
- Chloride [extracellular space] ⇌ Chloride [periplasm]. Chloride (Cl-1) transport via diffusion (extracellular to periplasm), encoded by WP_012528743.1 or WP_012531148.1.
- CO2 [extracellular space] ⇌ CO2 [periplasm]. CO2 transport via diffusion (extracellular to periplasm), encoded by WP_012528743.1 or WP_012531148.1.
- Co2+ [extracellular space] ⇌ Co2+ [periplasm]. Cobalt (Co+2) transport via diffusion (extracellular to periplasm), encoded by WP_012528743.1 or WP_012531148.1.
- Cu2+ [extracellular space] ⇌ Cu2+ [periplasm]. Copper (Cu+2) transport via diffusion (extracellular to periplasm), encoded by WP_012528743.1 or WP_012531148.1.
- Cu+ [extracellular space] ⇌ Cu+ [periplasm]. Copper (Cu+1) transport via diffusion (extracellular to periplasm), encoded by WP_012528743.1 or WP_012531148.1.
- Decanoate (n-C10:0) [extracellular space] ⇌ Decanoate (n-C10:0) [periplasm]. Decanoate transport via diffusion (extracellular to periplasm), no gene assigned.
- Ethanesulfonate [extracellular space] ⇌ Ethanesulfonate [periplasm]. Ethanesulfonate transport via diffusion (extracellular to periplasm), encoded by WP_012528743.1 or WP_012531148.1.
- Ethanol [extracellular space] ⇌ Ethanol [periplasm]. Ethanol transport via diffusion (extracellular to periplasm), encoded by WP_012528743.1 or WP_012531148.1.
- Fe2+ [extracellular space] ⇌ Fe2+ [periplasm]. Iron (II) transport via diffusion (extracellular to periplasm), encoded by WP_012528743.1 or WP_012531148.1.
- Fe3+ [extracellular space] ⇌ Fe3+ [periplasm]. Iron (III) transport via diffusion (extracellular to periplasm), encoded by WP_012528743.1 or WP_012531148.1.
- Formate [extracellular space] ⇌ Formate [periplasm]. Formate transport via diffusion (extracellular to periplasm), encoded by WP_012528743.1 or WP_012531148.1.
- Sn-Glycero-3-phosphoethanolamine [extracellular space] ⇌ Sn-Glycero-3-phosphoethanolamine [periplasm]. Glycero-3-phosphoethanolamine transport via diffusion (extracellular to periplasm), no gene assigned.
- D-Galacturonate [extracellular space] ⇌ D-Galacturonate [periplasm]. D-galacturonate transport via diffusion (extracellular to periplasm), encoded by WP_012528743.1 or WP_012531148.1.
- D-Gluconate [extracellular space] ⇌ D-Gluconate [periplasm]. D-gluconate transport via diffusion (extracellular to periplasm), no gene assigned.
- D-Glucose [extracellular space] ⇌ D-Glucose [periplasm]. Glucose transport via diffusion (extracellular to periplasm), no gene assigned.
- D-Glucuronate [extracellular space] ⇌ D-Glucuronate [periplasm]. D-glucuronat transport via diffusion (extracellular to periplasm), encoded by WP_012528743.1 or WP_012531148.1.
- Glycerol [extracellular space] ⇌ Glycerol [periplasm]. Glycerol transport via diffusion (extracellular to periplasm), encoded by WP_012528743.1 or WP_012531148.1.
- H2O [extracellular space] ⇌ H2O [periplasm]. H2O transport via diffusion (extracellular to periplasm), encoded by WP_012528743.1 or WP_012528825.1 or WP_012529457.1 or WP_012529806.1 or WP_012531148.1 (can also be spontaneous).
- Hydrogen sulfide [extracellular space] ⇌ Hydrogen sulfide [periplasm]. H2s transport via diffusion (extracellular to periplasm), no gene assigned.
- H2 [extracellular space] ⇌ H2 [periplasm]. Hydrogen transport via diffusion (extracellular to periplasm), encoded by WP_012528743.1 or WP_012531148.1.
- H+ [extracellular space] ⇌ H+ [periplasm]. Proton transport via diffusion (extracellular to periplasm), encoded by WP_012528743.1 or WP_012531148.1.
- Hexanoate (n-C6:0) [extracellular space] ⇌ Hexanoate (n-C6:0) [periplasm]. Hexanoate transport via diffusion (extracellular to periplasm), no gene assigned.
- Hypoxanthine [extracellular space] ⇌ Hypoxanthine [periplasm]. Hypoxanthine transport via diffusion (extracellular to periplasm), encoded by WP_012528743.1 or WP_012531148.1.
- L-Isoleucine [extracellular space] ⇌ L-Isoleucine [periplasm]. L-isoleucine transport via diffusion (extracellular to periplasm), encoded by WP_012528743.1 or WP_012531148.1.
- Isethionic acid [extracellular space] ⇌ Isethionic acid [periplasm]. Isethionate transport via diffusion (extracellular to periplasm), encoded by WP_012528743.1 or WP_012531148.1.
- Potassium [extracellular space] ⇌ Potassium [periplasm]. Potassium transport via diffusion (extracellular to periplasm), encoded by WP_012528743.1 or WP_012531148.1.
- L-Leucine [extracellular space] ⇌ L-Leucine [periplasm]. L-leucine transport via diffusion (extracellular to periplasm), encoded by WP_012528743.1 or WP_012531148.1.
- Methanol [extracellular space] ⇌ Methanol [periplasm]. Methanol transport via diffusion (extracellular to periplasm), encoded by WP_012528743.1 or WP_012531148.1.
- Magnesium [extracellular space] ⇌ Magnesium [periplasm]. Magnesium (Mg+2) transport via diffusion (extracellular to periplasm), encoded by WP_012528743.1 or WP_012531148.1.
- Mn2+ [extracellular space] ⇌ Mn2+ [periplasm]. Manganese (Mn+2) transport via diffusion (extracellular to periplasm), encoded by WP_012528743.1 or WP_012531148.1.
- Molybdate [extracellular space] ⇌ Molybdate [periplasm]. Molybdate transport via diffusion (extracellular to periplasm), encoded by WP_012528743.1 or WP_012531148.1.
- Methanesulfonate [extracellular space] ⇌ Methanesulfonate [periplasm]. Methanesulfonate transport via diffusion (extracellular to periplasm), encoded by WP_012528743.1 or WP_012531148.1.
- Sodium [extracellular space] ⇌ Sodium [periplasm]. Sodium transport via diffusion (extracellular to periplasm), encoded by WP_012528743.1 or WP_012531148.1.
- Ammonium [extracellular space] ⇌ Ammonium [periplasm]. Ammonia transport via diffusion (extracellular to periplasm), encoded by WP_012528743.1 or WP_012531148.1 (can also be spontaneous).
- Nickel [extracellular space] ⇌ Nickel [periplasm]. Nickel transport via diffusion (extracellular to periplasm), encoded by WP_012528743.1 or WP_012531148.1.
- Nitrite [extracellular space] ⇌ Nitrite [periplasm]. Nitrite transport via diffusion (extracellular to periplasm), encoded by WP_012528743.1 or WP_012531148.1.
- Nitrate [extracellular space] ⇌ Nitrate [periplasm]. Nitrate transport via diffusion (extracellular to periplasm), encoded by WP_012528743.1 or WP_012531148.1.
- Oxaloacetate [extracellular space] ⇌ Oxaloacetate [periplasm]. Oxaloacetate transport via diffusion extracellular to periplasm (EC 5.3.2.2), no gene assigned.
- Octanoate (n-C8:0) [extracellular space] ⇌ Octanoate (n-C8:0) [periplasm]. Octanoate transport via diffusion (extracellular to periplasm), no gene assigned.
- Orotate [extracellular space] ⇌ Orotate [periplasm]. Orotate transport via diffusion (extracellular to periplasm), no gene assigned.
- Phosphate [extracellular space] ⇌ Phosphate [periplasm]. Phosphate transport via diffusion (extracellular to periplasm), encoded by WP_012528743.1 or WP_012531148.1.
- Propionate (n-C3:0) [extracellular space] ⇌ Propionate (n-C3:0) [periplasm]. Propionate transport via diffusion, encoded by WP_012528743.1 or WP_012531148.1.
- L-Prolinylglycine [extracellular space] ⇌ L-Prolinylglycine [periplasm]. L-Prolinylglycine transport via diffusion (extracellular to periplasm), no gene assigned.
- Putrescine [extracellular space] ⇌ Putrescine [periplasm]. Putrescine transport via diffusion (extracellular to periplasm), no gene assigned.
- Pyruvate [extracellular space] ⇌ Pyruvate [periplasm]. Pyruvate transport via diffusion (extracellular to periplasm), encoded by WP_012528743.1 or WP_012531148.1.
- Sulfite [extracellular space] ⇌ Sulfite [periplasm]. Sulfite transport via diffusion (extracellular to periplasm), encoded by WP_012528743.1 or WP_012531148.1.
- Sulfate [extracellular space] ⇌ Sulfate [periplasm]. Sulfate transport via diffusion (extracellular to periplasm), encoded by WP_012528743.1 or WP_012531148.1.
- Succinate [extracellular space] ⇌ Succinate [periplasm]. Succinate transport via diffusion (extracellular to periplasm), no gene assigned.
- Sulfoacetate [extracellular space] ⇌ Sulfoacetate [periplasm]. Sulfoaceate transport via diffusion (extracellular to periplasm), encoded by WP_012528743.1 or WP_012531148.1.
- Thiosulfate [extracellular space] ⇌ Thiosulfate [periplasm]. Thiosulfate transport via diffusion (extracellular to periplasm), encoded by WP_012528743.1 or WP_012531148.1.
- L-Valine [extracellular space] ⇌ L-Valine [periplasm]. L-valine transport via diffusion (extracellular to periplasm), encoded by WP_012528743.1 or WP_012531148.1.
- Zinc [extracellular space] ⇌ Zinc [periplasm]. Zinc (Zn+2) transport via diffusion (extracellular to periplasm), encoded by WP_012528743.1 or WP_012531148.1.

Genes: WP_012528743.1, WP_012531148.1, WP_012528825.1, WP_012529457.1, WP_012529806.1